RNA biosynthesis > organelle machinery > RNA polymerase activities > plastid-encoded RNA polymerase (PEP) complex > regulatory co-factor components > component TAC7
Carica papaya, MapMan bin assignment (PLAZA 5.0)

Identifier: 15.6.1.2.3.2
Parent bin: RNA biosynthesis > organelle machinery > RNA polymerase activities > plastid-encoded RNA polymerase (PEP) complex > regulatory co-factor components

Genes assigned to this bin (1):
- Cpa.g.sc3.102
